Pathway: Glycolysis / Gluconeogenesis - Moschus berezovskii (Chinese forest musk deer)
KEGG pathway mbez00010
Organism: Moschus berezovskii (Chinese forest musk deer) (Eukaryotes > Animals > Mammals > Artiodactyla)
The steps and any description are KEGG's general ones. This genome's genes are matched to them by orthology.
Class: Metabolism > Carbohydrate metabolism

Glycolysis (Embden-Meyerhof pathway), glucose => pyruvate (module M00001, complete in this genome)
1. alpha-D-Glucose => alpha-D-Glucose 6-phosphate. ATP + alpha-D-Glucose <=> ADP + alpha-D-Glucose 6-phosphate (R01786, EC 2.7.1.1, 2.7.1.2). Catalysed by hexokinase: HK2 (129539870), HK1 (129555765), HKDC1 (129555768), HK3 (129558668); glucokinase: GCK (129552565). Alternatively: alpha-D-Glucose + ADP <=> alpha-D-Glucose 6-phosphate + AMP (R09085, EC 2.7.1.147). Catalysed by ADP-dependent glucokinase: ADPGK (129563540).
2. alpha-D-Glucose 6-phosphate <=> D-Fructose 6-phosphate (R13199, EC 5.3.1.9). Catalysed by glucose-6-phosphate isomerase: GPI (129546892).
3. D-Fructose 6-phosphate => D-Fructose 1,6-bisphosphate. ATP + D-Fructose 6-phosphate <=> ADP + D-Fructose 1,6-bisphosphate (R00756, EC 2.7.1.11). Catalysed by 6-phosphofructokinase 1: PFKM (129537193), PFKL (129548422), PFKP (129559779).
4. D-Fructose 1,6-bisphosphate <=> Glycerone phosphate + D-Glyceraldehyde 3-phosphate (R01068, EC 4.1.2.13). Catalysed by fructose-bisphosphate aldolase, class I: ALDOC (129536842), ALDOA (129545504).
5. Glycerone phosphate <=> D-Glyceraldehyde 3-phosphate. D-Glyceraldehyde 3-phosphate <=> Glycerone phosphate (R01015, EC 5.3.1.1). Catalysed by triosephosphate isomerase (TIM): TPI1 (129536799).
6. D-Glyceraldehyde 3-phosphate <=> 3-Phospho-D-glyceroyl phosphate. D-Glyceraldehyde 3-phosphate + Orthophosphate + NAD+ <=> 3-Phospho-D-glyceroyl phosphate + NADH + H+ (R01061, EC 1.2.1.12). Catalysed by glyceraldehyde 3-phosphate dehydrogenase (phosphorylating): GAPDH (129535686), 129550004; glyceraldehyde-3-phosphate dehydrogenase (phosphorylating), spermatogenic: GAPDHS (129546151).
7. 3-Phospho-D-glyceroyl phosphate <=> 3-Phospho-D-glycerate. ATP + 3-Phospho-D-glycerate <=> ADP + 3-Phospho-D-glyceroyl phosphate (R01512, EC 2.7.2.3). Catalysed by phosphoglycerate kinase: 129541578, PGK2 (129543853), PGK1 (129564318).
8. 3-Phospho-D-glycerate <=> 2-Phospho-D-glycerate. 2-Phospho-D-glycerate <=> 3-Phospho-D-glycerate (R01518, EC 5.4.2.11). Catalysed by 2,3-bisphosphoglycerate-dependent phosphoglycerate mutase: PGAM2 (129548212), PGAM1 (129555491); bisphosphoglycerate/phosphoglycerate mutase: BPGM (129552666).
9. 2-Phospho-D-glycerate <=> Phosphoenolpyruvate. 2-Phospho-D-glycerate <=> Phosphoenolpyruvate + H2O (R00658, EC 4.2.1.11). Catalysed by enolase 1/2/3: ENO2 (129536197), ENO3 (129542348), ENO1 (129551494); enolase 4: ENO4 (129555322).
10. Phosphoenolpyruvate => Pyruvate. ATP + Pyruvate <=> ADP + Phosphoenolpyruvate (R00200, EC 2.7.1.40). Catalysed by pyruvate kinase: PKM (129563096); pyruvate kinase isozymes R/L: PKLR (129541555).

Gluconeogenesis, oxaloacetate => fructose-6P (module M00003, complete in this genome)
1. Oxaloacetate => Phosphoenolpyruvate. GTP + Oxaloacetate <=> GDP + Phosphoenolpyruvate + CO2 (R00431, EC 4.1.1.32). Catalysed by phosphoenolpyruvate carboxykinase (GTP): PCK1 (129555628), PCK2 (129563025). Alternatively: ITP + Oxaloacetate <=> IDP + Phosphoenolpyruvate + CO2 (R00726, EC 4.1.1.32). Catalysed by phosphoenolpyruvate carboxykinase (GTP): PCK1, PCK2.
2. Phosphoenolpyruvate <=> 2-Phospho-D-glycerate. Reaction R00658 (ENO2, ENO3, ENO1, ENO4), as in step 9 of module M00001.
3. 2-Phospho-D-glycerate <=> 3-Phospho-D-glycerate. Reaction R01518 (PGAM2, PGAM1, BPGM), as in step 8 of module M00001.
4. 3-Phospho-D-glycerate <=> 3-Phospho-D-glyceroyl phosphate. Reaction R01512 (129541578, PGK2, PGK1), as in step 7 of module M00001.
5. 3-Phospho-D-glyceroyl phosphate <=> D-Glyceraldehyde 3-phosphate. Reaction R01061 (GAPDH, 129550004, GAPDHS), as in step 6 of module M00001.
6. D-Glyceraldehyde 3-phosphate <=> Glycerone phosphate. Reaction R01015 (TPI1), as in step 5 of module M00001.
7. Glycerone phosphate + D-Glyceraldehyde 3-phosphate <=> D-Fructose 1,6-bisphosphate. Reaction R01068 (ALDOC, ALDOA), as in step 4 of module M00001.
8. D-Fructose 1,6-bisphosphate => D-Fructose 6-phosphate. D-Fructose 1,6-bisphosphate + H2O <=> D-Fructose 6-phosphate + Orthophosphate (R00762, EC 3.1.3.11). Catalysed by fructose-1,6-bisphosphatase I: FBP2 (129556984), FBP1 (129557381).

Pyruvate oxidation, pyruvate => acetyl-CoA (module M00307, complete in this genome)
1. Pyruvate + Thiamin diphosphate => 2-(alpha-Hydroxyethyl)thiamine diphosphate. Pyruvate + Thiamin diphosphate <=> 2-(alpha-Hydroxyethyl)thiamine diphosphate + CO2 (R00014, EC 1.2.4.1). Catalysed by pyruvate dehydrogenase E1 component subunit alpha: PDHA2 (129562118), PDHA1 (129564493); pyruvate dehydrogenase E1 component subunit beta: PDHB (129547967).
2. 2-(alpha-Hydroxyethyl)thiamine diphosphate + Enzyme N6-(lipoyl)lysine <=> [Dihydrolipoyllysine-residue acetyltransferase] S-acetyldihydrolipoyllysine + Thiamin diphosphate (R03270, EC 1.2.4.1). Catalysed by pyruvate dehydrogenase E1 component subunit alpha: PDHA2, PDHA1; pyruvate dehydrogenase E1 component subunit beta: PDHB.
3. [Dihydrolipoyllysine-residue acetyltransferase] S-acetyldihydrolipoyllysine <=> Acetyl-CoA + Enzyme N6-(dihydrolipoyl)lysine. Acetyl-CoA + Enzyme N6-(dihydrolipoyl)lysine <=> CoA + [Dihydrolipoyllysine-residue acetyltransferase] S-acetyldihydrolipoyllysine (R02569, EC 2.3.1.12). Catalysed by pyruvate dehydrogenase E2 component (dihydrolipoyllysine-residue acetyltransferase): DLAT (129554326).
* Alternative to steps 1-3: Pyruvate => Acetyl-CoA. Pyruvate + CoA + NAD+ <=> Acetyl-CoA + CO2 + NADH + H+ (R00209, EC 1.2.1.104). Catalysed by pyruvate dehydrogenase E1 component subunit alpha: PDHA2, PDHA1; pyruvate dehydrogenase E1 component subunit beta: PDHB; dihydrolipoyl dehydrogenase: DLD (129552405); pyruvate dehydrogenase E2 component (dihydrolipoyllysine-residue acetyltransferase): DLAT.
4. Enzyme N6-(dihydrolipoyl)lysine <=> Enzyme N6-(lipoyl)lysine. Enzyme N6-(dihydrolipoyl)lysine + NAD+ <=> Enzyme N6-(lipoyl)lysine + NADH + H+ (R07618, EC 1.8.1.4). Catalysed by dihydrolipoyl dehydrogenase: DLD.

Further reactions
* alpha-D-Glucose <=> beta-D-Glucose (R01602, EC 5.1.3.3). Catalysed by aldose 1-epimerase: GALM (129539055).
* beta-D-Glucose => beta-D-Glucose 6-phosphate. ATP + beta-D-Glucose <=> ADP + beta-D-Glucose 6-phosphate (R01600, EC 2.7.1.1, 2.7.1.2). Catalysed by hexokinase: HK2, HK1, HKDC1, HK3; glucokinase: GCK.
* beta-D-Glucose <=> beta-D-Glucose 6-phosphate. beta-D-Glucose + ADP <=> beta-D-Glucose 6-phosphate + AMP (R09086, EC 2.7.1.147). Catalysed by ADP-dependent glucokinase: ADPGK.
* alpha-D-Glucose 6-phosphate => alpha-D-Glucose. alpha-D-Glucose 6-phosphate + H2O <=> alpha-D-Glucose + Orthophosphate (R01788, EC 3.1.3.9). Catalysed by glucose-6-phosphatase: G6PC2 (129538478), G6PC1 (129544453), G6PC3 (129544477).
* alpha-D-Glucose 6-phosphate <=> beta-D-Glucose 6-phosphate (R02739, EC 5.3.1.9). Catalysed by glucose-6-phosphate isomerase: GPI.
* alpha-D-Glucose 6-phosphate <=> beta-D-Fructose 6-phosphate (R02740, EC 5.3.1.9). Catalysed by glucose-6-phosphate isomerase: GPI.
* 3-Phospho-D-glyceroyl phosphate <=> 2,3-Bisphospho-D-glycerate (R01662, EC 5.4.2.4). Catalysed by bisphosphoglycerate/phosphoglycerate mutase: BPGM.
* 2,3-Bisphospho-D-glycerate <=> 3-Phospho-D-glycerate. 2,3-Bisphospho-D-glycerate + Protein histidine <=> 3-Phospho-D-glycerate + Protein N(tau)-phospho-L-histidine (R01516, EC 5.4.2.11). Catalysed by bisphosphoglycerate/phosphoglycerate mutase: BPGM.
* 2,3-Bisphospho-D-glycerate => 2-Phospho-D-glycerate. 2,3-Bisphospho-D-glycerate + H2O <=> 2-Phospho-D-glycerate + Orthophosphate (R09532, EC 3.1.3.80). Catalysed by multiple inositol-polyphosphate phosphatase / 2,3-bisphosphoglycerate 3-phosphatase: MINPP1 (129555583).
* Acetate => Acetyl-CoA. ATP + Acetate + CoA <=> AMP + Diphosphate + Acetyl-CoA (R00235, EC 6.2.1.1). Catalysed by acetyl-CoA synthetase: ACSS1 (129559357), ACSS2 (129562734).
* Acetaldehyde <=> Acetate. Acetaldehyde + NAD+ + H2O <=> Acetate + NADH + H+ (R00710, EC 1.2.1.3). Catalysed by aldehyde dehydrogenase (NAD+): ALDH2 (129542763), ALDH3A2 (129544197), ALDH1B1 (129557337); aldehyde dehydrogenase family 9 member A1: ALDH9A1 (129541305); aldehyde dehydrogenase family 7 member A1: ALDH7A1 (129557992).
* Acetaldehyde <=> Acetate. Acetaldehyde + NADP+ + H2O <=> Acetate + NADPH + H+ (R00711, EC 1.2.1.5). Catalysed by aldehyde dehydrogenase (NAD(P)+): ALDH3A1 (129537196), ALDH3B1 (129548681), ALDH3B2 (129548683).
* (S)-Lactate <=> Pyruvate. (S)-Lactate + NAD+ <=> Pyruvate + NADH + H+ (R00703, EC 1.1.1.27). Catalysed by L-lactate dehydrogenase: LDHB (129536636), LDHA (129549003), 129549005, LDHAL6B (129561000).
* Ethanol <=> Acetaldehyde. Ethanol + NADP+ <=> Acetaldehyde + NADPH + H+ (R00746, EC 1.1.1.2). Catalysed by alcohol dehydrogenase (NADP+): AKR1A1 (129541260).
* Ethanol <=> Acetaldehyde. Ethanol + NAD+ <=> Acetaldehyde + NADH + H+ (R00754, EC 1.1.1.1). Catalysed by S-(hydroxymethyl)glutathione dehydrogenase / alcohol dehydrogenase: ADH5 (129561460); alcohol dehydrogenase 1/7: 129561707, 129561983; alcohol dehydrogenase 6: 129561705; alcohol dehydrogenase 4: ADH4 (129561913).
* D-Glucose 1-phosphate <=> alpha-D-Glucose 6-phosphate (R00959, EC 5.4.2.2). Catalysed by phosphoglucomutase: PGM1 (129540668); phosphoglucomutase / phosphopentomutase: PGM2 (129561761).

Modules complete in this genome
* Glycolysis, core module involving three-carbon compounds (M00002)
* Gluconeogenesis, oxaloacetate => fructose-6P (M00003)
* Glycolysis (Embden-Meyerhof pathway), glucose => pyruvate (M00001)
* Pyruvate oxidation, pyruvate => acetyl-CoA (M00307)
